Organism: Naegleria fowleri. Proteins placed by automatic annotation (unreviewed entries).

Sub-pathway: 5-amino-1-(5-phospho-D-ribosyl)imidazole-4-carboxamide from 5-amino-1-(5-phospho-D-ribosyl)imidazole-4-carboxylate
Step 2 of 2: adenylosuccinate lyase (EC 4.3.2.2). Genes: FDP41_006195 (A0A6A5BK38)
  (2S)-2-[5-amino-1-(5-phospho-beta-D-ribosyl)imidazole-4-carboxamido]succinate = 5-amino-1-(5-phospho-beta-D-ribosyl)imidazole-4-carboxamide + fumarate [RHEA:23920]
  N(6)-(1,2-dicarboxyethyl)-AMP = fumarate + AMP [RHEA:16853]

Pathway: IMP biosynthesis via de novo pathway (purine metabolism) in Naegleria fowleri.
